L-cysteine biosynthesis in Flagellimonas meridianipacifica

Class: Amino-acid biosynthesis. Proteins placed by automatic annotation (unreviewed entries).

Sub-pathway: L-cysteine from L-serine
Step 2 of 2: cysteine synthase (EC 2.5.1.47). Genes: CLV81_3436 (A0A2T0MC19)
  O-acetyl-L-serine + hydrogen sulfide = L-cysteine + acetate [RHEA:14829]
